D-alanine biosynthesis in Oceanihabitans sediminis

Class: Amino-acid biosynthesis. Proteins placed by automatic annotation (unreviewed entries).

Sub-pathway: D-alanine from L-alanine
Step 1 of 1: alanine racemase (EC 5.1.1.1). Genes: alr (DU428_03220, A0A368P7Y1)
  L-alanine = D-alanine [RHEA:20249]
